Organism: Medicago truncatula
Source: MapMan bin assignment (PLAZA 5.0)

Genes assigned to this bin (1):
- Medtr7g104170

MapMan bin: Protein homeostasis > ubiquitin-proteasome system > ubiquitin-fold protein conjugation > Cullin-based ubiquitylation complexes > CUL3-BTB E3 ubiquitin ligase complexes > BTB/POZ substrate adaptor activities > substate adaptor (FBL)
Identifier: 19.2.2.8.2.2.3
Parent bin: Protein homeostasis > ubiquitin-proteasome system > ubiquitin-fold protein conjugation > Cullin-based ubiquitylation complexes > CUL3-BTB E3 ubiquitin ligase complexes > BTB/POZ substrate adaptor activities
